L-phenylalanine biosynthesis in Desulfonauticus submarinus

Class: Amino-acid biosynthesis. Proteins placed by automatic annotation (unreviewed entries).

Sub-pathway: phenylpyruvate from prephenate
Step 1 of 1: prephenate dehydratase (EC 4.2.1.51); chorismate mutase (EC 5.4.99.5). Genes: SAMN04488516_102186 (A0A1H0BIL8)
  prephenate + H(+) = 3-phenylpyruvate + CO2 + H2O [RHEA:21648]
  chorismate = prephenate [RHEA:13897]
